DUMP biosynthesis in Brachypodium distachyon

Class: Pyrimidine metabolism. Proteins placed by automatic annotation (unreviewed entries).

Sub-pathway: dUMP from dCTP (dUTP route)
Step 2 of 2: dUTP diphosphatase (EC 3.6.1.23). Genes: LOC100837014 (A0A0Q3KS37)
  dUTP + H2O = dUMP + diphosphate + H(+) [RHEA:10248]
